Organism: Ferrimonas sediminum. Proteins placed by automatic annotation (unreviewed entries).

Member: nitrite reductase (cytochrome; ammonia-forming) (EC 1.7.2.2). Genes: nrfA (SAMN04488540_11072, A0A1G8V222)
  6 Fe(III)-[cytochrome c] + NH4(+) + 2 H2O = 6 Fe(II)-[cytochrome c] + nitrite + 8 H(+) [RHEA:13089]
Other members. Genes: SAMN04488540_11574 (A0A1G8XLI8)

Pathway: nitrate reduction (assimilation) (nitrogen metabolism) in Ferrimonas sediminum.
